Asparagine biosynthesis in Caminibacter mediatlanticus TB-2

Genome GCF_005843985.1 (Campylobacterota); 1 of 2 orthologous groups present.

- AsnB, Asparagine synthetase B (glutamine-hydrolyzing) (COG0367; EC 6.3.5.4): FE773_RS06355 (WP_138323522.1, 565 aa)
Not found in this genome: AsnA (COG2502)
